EMBL GEMs Kosakonia cowanii 888 76: Alternate Carbon Metabolism
Organism: Kosakonia cowanii 888 76
132 reactions and 120 genes.
The model file names no subsystems; reactions are grouped by the subsystem or pathway that their identifiers have in BiGG, VMH, KEGG or MetaCyc, so a group may be only a fragment of its pathway.

1. 2-dehydro-D-gluconate reductase (NADH)
   H+ + NADH + 2-Dehydro-D-gluconate -> D-Gluconate + NAD+  (cytosol)
   Genes: WP_054802695.1

2. 5-dehydro-D-gluconate reductase, EC 1.1.1.69
   5-Dehydro-D-gluconate + H+ + NADPH <-> D-Gluconate + NADP+  (cytosol)
   Genes: WP_054803513.1

3. Gluconokinase, EC 2.7.1.12
   ATP + D-Gluconate -> 6-Phospho-D-gluconate + ADP + H+  (cytosol)
   Genes: gntK [WP_054802636_1]

4. 2-dehydro-D-gluconate reductase (NADPH), EC 1.1.1.215
   H+ + NADPH + 2-Dehydro-D-gluconate -> D-Gluconate + NADP+  (cytosol)
   Genes: WP_054802695.1

5. 2hh24dd hydratase
   H2O + 2-Hydroxyhepta-2-4-dienedioate -> 2,4-Dihydroxyhept-2-enedioate  (cytosol)
   Genes: WP_054803528.1

6. 2,4-dihydroxyhept-2-ene-1,7-dioic acid aldolase, EC 4.1.2.52
   2,4-Dihydroxyhept-2-enedioate -> Pyruvate + Succinic semialdehyde  (cytosol)

7. 2-dehydro-3-deoxy-6-phosphogalactonate aldolase, EC 4.1.2.55
   2-Dehydro-3-deoxy-D-galactonate 6-phosphate <-> Glyceraldehyde 3-phosphate + Pyruvate  (cytosol)
   Genes: WP_054803537.1

8. Tagatose-bisphosphate aldolase, EC 4.1.2.40
   D-Tagatose 1,6-biphosphate <-> Dihydroxyacetone phosphate + Glyceraldehyde 3-phosphate  (cytosol)
   Genes: WP_054802988.1 and WP_076769237.1

9. Glycerol-3-phosphate dehydrogenase (NADP), EC 1.1.1.94
   Glycerol 3-phosphate + NADP+ <-> Dihydroxyacetone phosphate + H+ + NADPH  (cytosol)
   Genes: gpsA [WP_042718668_1]

10. Rhamnulose-1-phosphate aldolase, EC 4.1.2.19
   L-Rhamnulose 1-phosphate <-> Dihydroxyacetone phosphate + L-Lactaldehyde  (cytosol)
   Genes: WP_054804138.1

11. Lactaldehyde dehydrogenase, EC 1.2.1.22
   H2O + L-Lactaldehyde + NAD+ -> 2 H+ + L-Lactate + NADH  (cytosol)
   Genes: WP_054803628.1 or WP_076769934.1

12. Lacaldehyde reductase (S-propane-1,2-diol forming), EC 1.1.1.77
   H+ + L-Lactaldehyde + NADH <-> (S)-Propane-1,2-diol + NAD+  (cytosol)
   Genes: WP_054804140.1

13. Methylisocitrate lyase, EC 4.1.3.30
   Methylisocitrate <-> Pyruvate + Succinate  (cytosol)

14. Arabinose-5-phosphate isomerase, EC 5.3.1.13
   D-Ribulose 5-phosphate <-> D-Arabinose 5-phosphate  (cytosol)
   Genes: WP_023481006.1 or WP_054803134.1 or WP_076769113.1

15. Alpha-amylase (periplasm)
   1,4-alpha-D-glucan -> Maltohexaose  (periplasm)
   Genes: WP_076769333.1

16. Arbutin 6-phosphate glucohydrolase, EC 3.2.1.86
   Arbutin 6-phosphate + H2O -> D-Glucose 6-phosphate + Hydroquinone  (cytosol)
   Genes: WP_076769174.1

17. Phosphoglucomutase, EC 5.4.2.5
   D-Glucose 1-phosphate <-> D-Glucose 6-phosphate  (cytosol)
   Genes: yieH [WP_042714857_1] or WP_054804208.1 or WP_083699336.1

18. Alpha,alpha-trehalose-phosphate synthase (UDP-forming), EC 2.4.1.15
   D-Glucose 6-phosphate + UDPglucose -> H+ + Alpha,alpha'-Trehalose 6-phosphate + UDP  (cytosol)
   Genes: WP_076770072.1

19. Trehalose-phosphatase, EC 3.1.3.12
   H2O + Alpha,alpha'-Trehalose 6-phosphate -> Phosphate + Trehalose  (cytosol)
   Genes: WP_054803255.1 or WP_076770072.1

20. Alpha,alpha-trehalase, EC 3.2.1.28
   H2O + Trehalose -> 2 D-Glucose  (cytosol)
   Genes: WP_054802675.1

21. Xylose isomerase, EC 5.3.1.5
   D-Glucose <-> D-Fructose  (cytosol)
   Genes: xylA [WP_042718634_1]

22. Hexokinase (D-fructose:ATP), EC 2.7.1.4
   ATP + D-Fructose -> ADP + D-Fructose 6-phosphate + H+  (cytosol)
   Genes: WP_054804569.1 or WP_076769029.1 or WP_076769097.1

23. D-fructose 6-phosphate phosphatase
   D-Fructose 6-phosphate + H2O -> D-Fructose + Phosphate  (cytosol)
   Genes: WP_054804089.1

24. Mannitol-1-phosphate 5-dehydrogenase, EC 1.1.1.17
   D-Mannitol 1-phosphate + NAD+ <-> D-Fructose 6-phosphate + H+ + NADH  (cytosol)
   Genes: WP_083699459.1

25. Mannose-6-phosphate isomerase, EC 5.3.1.8
   D-Mannose 6-phosphate <-> D-Fructose 6-phosphate  (cytosol)
   Genes: WP_054803197.1 or WP_054803868.1

26. Sorbitol-6-phosphate dehydrogenase, EC 1.1.1.140
   NAD+ + D-Sorbitol 6-phosphate <-> D-Fructose 6-phosphate + H+ + NADH  (cytosol)
   Genes: WP_054804638.1

27. N-acetylmuramate 6-phosphate hydrolase, EC 4.2.1.126
   N-acetylmuramate 6-phosphate + H2O -> N-Acetyl-D-glucosamine 6-phosphate + D-Lactate  (cytosol)
   Genes: WP_054802748.1

28. N-acetylglucosamine-6-phosphate deacetylase, EC 3.5.1.25
   N-Acetyl-D-glucosamine 6-phosphate + H2O -> Acetate + D-Glucosamine 6-phosphate  (cytosol)
   Genes: WP_054804209.1

29. Glucosamine-6-phosphate deaminase, EC 3.5.99.6
   D-Glucosamine 6-phosphate + H2O -> D-Fructose 6-phosphate + Ammonium  (cytosol)
   Genes: nagB [WP_042713656_1]

30. N-acetylmannosamine 6-phosphate epimerase, EC 5.1.3.9
   N-Acetyl-D-mannosamine 6-phosphate <-> N-Acetyl-D-glucosamine 6-phosphate  (cytosol)
   Genes: WP_054804282.1

31. N-Acetylneuraminate lyase, EC 4.1.3.3
   N-Acetylneuraminate -> N-Acetyl-D-mannosamine + Pyruvate  (cytosol)
   Genes: WP_042712278.1

32. N-acetyl-D-mannosamine kinase, EC 2.7.1.60
   N-Acetyl-D-mannosamine + ATP -> N-Acetyl-D-mannosamine 6-phosphate + ADP + H+  (cytosol)

33. Adenosine hydrolase, EC 3.2.2.8
   Adenosine + H2O -> Adenine + D-Ribose  (cytosol)
   Genes: WP_054802789.1

34. Ribokinase, EC 2.7.1.15
   ATP + D-Ribose -> ADP + H+ + Alpha-D-Ribose 5-phosphate  (cytosol)
   Genes: WP_054803555.1

35. Phosphopentomutase, EC 5.4.2, 5.4.2.2, 5.4.2.7
   Alpha-D-Ribose 1-phosphate <-> Alpha-D-Ribose 5-phosphate  (cytosol)
   Genes: WP_076768937.1

36. Ribose 5-phosphate phosphatase
   H2O + Alpha-D-Ribose 5-phosphate -> Phosphate + D-Ribose  (cytosol)
   Genes: WP_054804089.1

37. Alcohol dehydrogenase (glycerol), EC 1.1.1.72
   D-Glyceraldehyde + H+ + NADH <-> Glycerol + NAD+  (cytosol)
   Genes: WP_023478640.1 or WP_054804140.1

38. Glycerol dehydrogenase, EC 1.1.1.6
   Glycerol + NAD+ -> Dihydroxyacetone + H+ + NADH  (cytosol)
   Genes: WP_054804105.1

39. Glycerol kinase, EC 2.7.1.30
   ATP + Glycerol -> ADP + Glycerol 3-phosphate + H+  (cytosol)
   Genes: glpK [WP_076768846_1]

40. Glycerol-3-phosphatase, EC 3.1.3.21
   Glycerol 3-phosphate + H2O -> Glycerol + Phosphate  (cytosol)
   Genes: WP_054804089.1 or WP_076770192.1

41. Alcohol dehydrogenase (butanol), EC 1.1.1, 1.1.1.-
   NAD+ + Butanol <-> Butanal + H+ + NADH  (cytosol)
   Genes: WP_054804140.1

42. Aldehyde dehydrogenase (propanal, NADP)
   H2O + NADP+ + Propanal -> 2 H+ + NADPH + Propionate (n-C3:0)  (cytosol)
   Genes: WP_054804194.1

43. Acetate-CoA ligase (ADP-forming), EC 6.2.1.13
   ATP + CoA + Propionate (n-C3:0) -> ADP + Phosphate + Propanoyl-CoA  (cytosol)
   Genes: WP_076769035.1

44. 2-methylcitrate synthase, EC 2.3.3.5
   H2O + Oxaloacetate + Propanoyl-CoA -> 2-Methylcitrate + CoA + H+  (cytosol)

45. 2-methylcitrate dehydratase, EC 4.2.1.79
   2-Methylcitrate -> Cis-2-Methylaconitate + H2O  (cytosol)

46. 2-methylisocitrate dehydratase, EC 4.2.1.99
   Cis-2-Methylaconitate + H2O <-> Methylisocitrate  (cytosol)
   Genes: WP_076768884.1

47. Pyruvate synthase
   2-Oxobutanoate + CoA + Ferredoxin (oxidized form 4:2) <-> CO2 + H+ + Propanoyl-CoA + Ferredoxin (reduced form 4:2)  (cytosol)

48. 3-methyl-2-oxobutanoate dehydrogenase (ferredoxin)
   3-Methyl-2-oxobutanoate + CoA + Ferredoxin (oxidized form 4:2) <-> CO2 + H+ + Isobutyryl-CoA + Ferredoxin (reduced form 4:2)  (cytosol)

49. Phosphate acetyltransferase, EC 2.3.1.8
   Phosphate + Propanoyl-CoA -> CoA + Propanoyl phosphate  (cytosol)
   Genes: WP_023479804.1

50. Propionate kinase, EC 2.7.2.15
   ADP + Propanoyl phosphate <-> ATP + Propionate (n-C3:0)  (cytosol)
   Genes: WP_054803255.1

51. Allantoate amidohydrolase, EC 3.5.3.9
   Allantoate + 2 H+ + 2 H2O -> CO2 + 2 Ammonium + (-)-Ureidoglycolate  (cytosol)
   Genes: WP_076769430.1

52. Altronate hydrolase, EC 4.2.1.7
   D-Altronate -> 2-Dehydro-3-deoxy-D-gluconate + H2O  (cytosol)
   Genes: WP_054802995.1

53. 2-dehydro-3-deoxygluconokinase, EC 2.7.1.45
   2-Dehydro-3-deoxy-D-gluconate + ATP -> 2-Dehydro-3-deoxy-D-gluconate 6-phosphate + ADP + H+  (cytosol)
   Genes: kdgK [WP_076769358_1]

54. L-fucose isomerase, EC 5.3.1.3
   D Arabinose <-> D-Ribulose  (cytosol)
   Genes: WP_076769132.1

55. L-arabinose isomerase, EC 5.3.1.4
   L-Arabinose <-> L-Ribulose  (cytosol)
   Genes: WP_042718349.1

56. L-ribulokinase (L-ribulose), EC 2.7.1.16
   ATP + L-Ribulose -> ADP + H+ + L-Ribulose 5-phosphate  (cytosol)
   Genes: WP_054802795.1

57. L-ribulose-phosphate 4-epimerase, EC 5.1.3.4
   L-Ribulose 5-phosphate <-> D-Xylulose 5-phosphate  (cytosol)
   Genes: WP_076768903.1

58. 3,5-cyclic-nucleotide phosphodiesterase
   H2O + Cyclic diguanosine monophosphate -> H+ + 5-Phosphoguanylyl(3->5)guanosine  (cytosol)
   Genes: glrR [WP_023481176_1] or WP_054804147.1 or WP_054804665.1 or WP_076769271.1 or WP_076769519.1 or WP_083699362.1

59. Cytidine hydrolase, EC 3.2.2.8
   Cytidine + H2O -> Cytosine + D-Ribose  (cytosol)
   Genes: WP_054802789.1

60. 2,3-diaminopropionate amonnia lyase, EC 4.3.1.15
   2,3-diaminopropionate + H2O -> 2 Ammonium + Pyruvate  (cytosol)
   Genes: WP_076770209.1

61. Diacetylchitobiose-6-phosphate hydrolase
   Diacetylchitobiose-6-phosphate + H2O -> N-Acetyl-D-glucosamine + N-Acetyl-D-glucosamine 6-phosphate  (cytosol)
   Genes: WP_076769126.1

62. D(-)-tartrate dehydratase, EC 4.2.1.81
   D-tartrate -> H2O + Oxaloacetate  (cytosol)
   Genes: queD [WP_023479478_1] or WP_023481500.1 or WP_076769986.1

63. Fatty acid oxidation (Butanoyl-CoA )
   Butanoyl-CoA + FAD + H2O + NAD+ -> Acetoacetyl-CoA + FADH2 + H+ + NADH  (cytosol)
   Genes: WP_076769432.1 and WP_076770410.1

64. Beta-fructofuranosidase, EC 3.2.1.26
   H2O + Sucrose 6-phosphate -> D-Fructose + D-Glucose 6-phosphate  (cytosol)
   Genes: WP_054803202.1 or WP_054803945.1 or WP_076769963.1

65. Fructose-1-phosphate kinase, EC 2.7.1.56
   ATP + D-Fructose 1-phosphate -> ADP + D-Fructose 1,6-bisphosphate + H+  (cytosol)
   Genes: fruK [WP_023479738_1]

66. Glycerol-2-phosphate phosphatase, EC 3.1.3.19
   Glycerol 2-phosphate + H2O -> Glycerol + Phosphate  (cytosol)
   Genes: WP_054803483.1

67. Glycerol 2-phosphate phosphatase (periplasmic), EC 3.1.3.19
   Glycerol 2-phosphate + H2O -> Glycerol + Phosphate  (periplasm)
   Genes: WP_076769046.1

68. Galactarate dehydratase, EC 4.2.1.42
   D-Galactarate -> 5-Dehydro-4-deoxy-D-glucarate + H2O  (cytosol)
   Genes: garD [WP_042715448_1]

69. 5-dehydro-4-deoxyglucarate aldolase, EC 4.1.2.20
   5-Dehydro-4-deoxy-D-glucarate -> 2-Hydroxy-3-oxopropanoate + Pyruvate  (cytosol)
   Genes: WP_023480795.1

70. Tartronate semialdehyde reductase, EC 1.1.1.60
   2-Hydroxy-3-oxopropanoate + H+ + NADH <-> (R)-Glycerate + NAD+  (cytosol)
   Genes: WP_054802990.1

71. Galactonate dehydratase, EC 4.2.1.6
   D-Galactonate -> 2-Dehydro-3-deoxy-D-galactonate + H2O  (cytosol)
   Genes: WP_054803537.1 or dgoD [WP_054803538_1]

72. 2-dehydro-3-deoxygalactonokinase, EC 2.7.1.58
   2-Dehydro-3-deoxy-D-galactonate + ATP -> 2-Dehydro-3-deoxy-D-galactonate 6-phosphate + ADP + H+  (cytosol)
   Genes: WP_054803536.1

73. Aldose-1-epimerase, EC 5.1.3.3
   Beta D-Galactose -> D-Galactose  (periplasm)
   Genes: WP_054803717.1 or WP_076769567.1

74. A-galactosidase (melibiose), EC 3.2.1.22
   H2O + Melibiose -> D-Galactose + D-Glucose  (cytosol)
   Genes: WP_076769457.1 or WP_076769538.1 or WP_076769601.1

75. Galactokinase, EC 2.7.1.6
   ATP + D-Galactose <-> ADP + Alpha-D-Galactose 1-phosphate + H+  (cytosol)
   Genes: WP_054803224.1 or WP_076769569.1

76. UDPglucose--hexose-1-phosphate uridylyltransferase, EC 2.7.7.12
   Alpha-D-Galactose 1-phosphate + UDPglucose <-> D-Glucose 1-phosphate + UDPgalactose  (cytosol)
   Genes: WP_054803716.1

77. Maltodextrin phosphorylase (maltopentaose), EC 2.4.1.1
   Maltopentaose + Phosphate <-> D-Glucose 1-phosphate + Maltotetraose  (cytosol)
   Genes: WP_076769388.1

78. Maltodextrin phosphorylase (maltohexaose), EC 2.4.1.1
   Maltohexaose + Phosphate <-> D-Glucose 1-phosphate + Maltopentaose  (cytosol)
   Genes: WP_076769388.1

79. Maltodextrin phosphorylase (maltoheptaose), EC 2.4.1.1
   Maltoheptaose + Phosphate <-> D-Glucose 1-phosphate + Maltohexaose  (cytosol)
   Genes: WP_076769388.1

80. Amylomaltase (maltohexaose), EC 2.4.1.25
   Maltose + Maltohexaose -> D-Glucose + Maltoheptaose  (cytosol)
   Genes: WP_076769389.1

81. Maltodextrin glucosidase (maltoheptaose), EC 3.2.1.20
   H2O + Maltoheptaose -> D-Glucose + Maltohexaose  (cytosol)
   Genes: WP_076769457.1 or WP_076769601.1

82. Maltodextrin glucosidase (maltohexaose), EC 3.2.1.20
   H2O + Maltohexaose -> D-Glucose + Maltopentaose  (cytosol)
   Genes: WP_076769457.1 or WP_076769601.1

83. Amylomaltase (maltopentaose), EC 2.4.1.25
   Maltose + Maltopentaose -> D-Glucose + Maltohexaose  (cytosol)
   Genes: WP_076769389.1

84. Maltodextrin glucosidase (maltopentaose), EC 3.2.1.74
   H2O + Maltopentaose -> D-Glucose + Maltotetraose  (cytosol)
   Genes: WP_076769457.1 or WP_076769601.1

85. Amylomaltase (maltotetraose), EC 2.4.1.25
   Maltose + Maltotetraose -> D-Glucose + Maltopentaose  (cytosol)
   Genes: WP_076769389.1

86. Maltodextrin glucosidase (maltotetraose)
   H2O + Maltotetraose -> D-Glucose + Maltotriose  (cytosol)
   Genes: WP_076769457.1 or WP_076769601.1

87. Amylomaltase (maltotriose), EC 2.4.1.25
   Maltose + Maltotriose -> D-Glucose + Maltotetraose  (cytosol)
   Genes: WP_076769389.1

88. Maltodextrin glucosidase (maltotriose), EC 3.2.1.20
   H2O + Maltotriose -> D-Glucose + Maltose  (cytosol)
   Genes: WP_076769457.1 or WP_076769601.1

89. UDPglucose 4-epimerase, EC 5.1.3.2
   UDPglucose <-> UDPgalactose  (cytosol)
   Genes: galE [WP_042712011_1] or WP_076770227.1

90. Glucarate dehydratase, EC 4.2.1.40
   D-Glucarate -> 5-Dehydro-4-deoxy-D-glucarate + H2O  (cytosol)
   Genes: WP_054804278.1 or WP_076769423.1

91. Galactitol-1-phosphate dehydrogenase, EC 1.1.1.251, 1.1.1.
   Galactitol 1-phosphate + NAD+ <-> H+ + NADH + D-Tagatose 6-phosphate  (cytosol)
   Genes: WP_054802986.1

92. Phosphofructokinase, EC 2.7.1.56
   ATP + D-Tagatose 6-phosphate -> ADP + H+ + D-Tagatose 1,6-biphosphate  (cytosol)
   Genes: fruK [WP_023479738_1] or WP_054802879.1 or WP_076768847.1

93. Glucuronate isomerase (D-glucuronate), EC 5.3.1.12
   D-Glucuronate <-> D-Fructuronate  (cytosol)
   Genes: WP_042715472.1

94. Mannonate oxidoreductase, EC 1.1.1.57
   D-Mannonate + NAD+ <-> D-Fructuronate + H+ + NADH  (cytosol)
   Genes: WP_054803369.1 or WP_054803887.1

95. Glucuronate isomerase (D-galacturonate), EC 5.3.1.12
   D-Galacturonate <-> D-Tagaturonate  (cytosol)
   Genes: WP_042715472.1

96. Tagaturonate reductase, EC 1.1.1.58
   D-Altronate + NAD+ <-> H+ + NADH + D-Tagaturonate  (cytosol)
   Genes: WP_076769812.1

97. Hydroxypyruvate reductase (NADH), EC 1.1.1.81
   H+ + Hydroxypyruvate + NADH -> (R)-Glycerate + NAD+  (cytosol)
   Genes: WP_054802695.1 or WP_054803138.1 or WP_054804671.1

98. Hydroxypyruvate reductase (NADPH), EC 1.1.1.81
   H+ + Hydroxypyruvate + NADPH -> (R)-Glycerate + NADP+  (cytosol)
   Genes: WP_054802695.1 or WP_054803138.1

99. Acetyl-CoA:hexanoate-CoA transferase, EC 2.8.3.8
   Acetyl-CoA + Hexanoate (n-C6:0) -> Acetate + Hexanoyl-CoA (n-C6:0CoA)  (cytosol)

100. Ketoinositol reductase
   Myo-Inositol + NADP+ <-> H+ + NADPH + 2-Inosose  (cytosol)
   Genes: WP_054803075.1

101. B-galactosidase, EC 3.2.1.23
   H2O + Lactose -> D-Galactose + D-Glucose  (cytosol)
   Genes: WP_054803182.1 or WP_076769491.1 or WP_076769871.1 or WP_076770148.1 or WP_076770155.1

102. B-galactosidase, EC 3.2.1.23
   H2O + Lactose -> D-Galactose + D-Glucose  (periplasm)
   Genes: WP_076770155.1

103. Lyxose isomerase, EC 5.3.1.-
   L-Lyxose -> L-Xylulose  (cytosol)
   Genes: WP_076768854.1

104. L-xylulokinase, EC 2.7.1.53
   ATP + L-Xylulose -> ADP + H+ + L-Xylulose 5-phosphate  (cytosol)
   Genes: WP_054802795.1

105. L-xylulose 5-phosphate 3-epimerase, EC 5.1.3.22
   L-Xylulose 5-phosphate -> L-Ribulose 5-phosphate  (cytosol)

106. Malate decarboxylating oxidoreductase (decarboxylating), EC 1.1.1.83
   D-Malate + NAD+ -> CO2 + NADH + Pyruvate  (cytosol)

107. 2-O-alpha-mannosyl-6-phosphate-D-glycerate hydrolase, EC 3.2.1.170
   H2O + 2(alpha-D-Mannosyl-6-phosphate)-D-glycerate -> (R)-Glycerate + D-Mannose 6-phosphate  (cytosol)

108. Mannose 6-phosphate phosphatase
   H2O + D-Mannose 6-phosphate -> D-Mannose + Phosphate  (cytosol)
   Genes: WP_054804089.1

109. Hexokinase (D-mannose:ATP), EC 2.7.1.7
   ATP + D-Mannose -> ADP + H+ + D-Mannose 6-phosphate  (cytosol)

110. Phosphomannomutase, EC 5.4.2.8
   D-Mannose 1-phosphate <-> D-Mannose 6-phosphate  (cytosol)
   Genes: WP_076770342.1

111. D-mannonate hydrolyase, EC 4.2.1.8
   D-Mannonate -> 2-Dehydro-3-deoxy-D-gluconate + H2O  (cytosol)
   Genes: WP_054803370.1 or WP_076769158.1

112. Phosphoglycolate phosphatase, EC 3.1.3.18
   2-Phosphoglycolate + H2O -> Glycolate + Phosphate  (cytosol)
   Genes: WP_054802881.1 or WP_076769397.1

113. Phosphopentomutase 2 (deoxyribose), EC 5.4.2.7
   2-Deoxy-D-ribose 1-phosphate <-> 2-Deoxy-D-ribose 5-phosphate  (cytosol)
   Genes: WP_076768937.1

114. Deoxyribose-phosphate aldolase, EC 4.1.2.4
   2-Deoxy-D-ribose 5-phosphate -> Acetaldehyde + Glyceraldehyde 3-phosphate  (cytosol)
   Genes: WP_076768939.1

115. Aldehyde dehydrogenase (acetaldehyde, NAD), EC 1.2.1.5
   Acetaldehyde + H2O + NAD+ -> Acetate + 2 H+ + NADH  (cytosol)
   Genes: WP_054804194.1

116. Aldehyde dehydrogenase (acetaldehyde, NADP), EC 1.2.1.5
   Acetaldehyde + H2O + NADP+ -> Acetate + 2 H+ + NADPH  (cytosol)
   Genes: WP_054804194.1

117. Ribose 5-phosphate phosphatase
   H2O + Alpha-D-Ribose 5-phosphate -> Phosphate + D-Ribose  (periplasm)
   Genes: WP_076769046.1

118. L-rhamnose isomerase, EC 5.3.1.14
   L-Rhamnose <-> L-Rhamnulose  (cytosol)
   Genes: WP_076768854.1

119. Rhamnulokinase, EC 2.7.1.5
   ATP + L-Rhamnulose -> ADP + H+ + L-Rhamnulose 1-phosphate  (cytosol)
   Genes: WP_076768853.1

120. Sucrose hydrolyzing enzyme, EC 3.2.1.48
   H2O + Sucrose -> D-Fructose + D-Glucose  (cytosol)
   Genes: WP_054803202.1 or WP_054803945.1 or WP_076769963.1

121. D Tagatose 1 phosphate kinase
   ATP + D-Tagatose-1-phosphate -> ADP + H+ + D-Tagatose 1,6-biphosphate  (cytosol)
   Genes: WP_054802879.1

122. Taurine dioxygenase, EC 1.14.11.17
   2-Oxoglutarate + O2 + Taurine -> Aminoacetaldehyde + CO2 + H+ + Sulfite + Succinate  (cytosol)

123. Alpha,alpha-trehalase (periplasm), EC 3.2.1.28
   H2O + Trehalose -> 2 D-Glucose  (periplasm)
   Genes: WP_076769998.1

124. UDP-N-acetyl-D-galactosamine pyrophosphohydrolase (periplasm), EC 3.6.1.45
   H2O + UDP-N-acetyl-D-galactosamine -> N-Acetyl-D-galactosamine 1-phosphate + 2 H+ + UMP  (periplasm)
   Genes: WP_076769503.1

125. UDP-N-acetyl-D-glucosamine pyrophosphohydrolase (periplasm), EC 3.6.1.45
   H2O + UDP-N-acetyl-D-glucosamine -> N-Acetyl-D-glucosamine 1-phosphate + 2 H+ + UMP  (periplasm)
   Genes: WP_076769503.1

126. UDPgalactose pyrophosphohydrolase, EC 3.6.1.45
   H2O + UDPgalactose -> Alpha-D-Galactose 1-phosphate + 2 H+ + UMP  (periplasm)
   Genes: WP_076769503.1

127. D-galactose 1-phosphatase, EC 3.1.3.94
   Alpha-D-Galactose 1-phosphate + H2O -> D-Galactose + Phosphate  (periplasm)
   Genes: WP_076769663.1

128. UDPglucose pyrophosphohydrolase, EC 3.6.1.9
   H2O + UDPglucose -> D-Glucose 1-phosphate + 2 H+ + UMP  (periplasm)
   Genes: WP_076769503.1

129. UDP-D-glucuronate pyrophosphohydrolase (periplasm)
   H2O + UDP-D-glucuronate -> D-Glucuronate 1-phosphate + 2 H+ + UMP  (periplasm)
   Genes: WP_076769503.1

130. Uridine hydrolase, EC 3.2.2.3
   H2O + Uridine -> D-Ribose + Uracil  (cytosol)
   Genes: WP_054802789.1

131. Xylose isomerase, EC 5.3.1.5
   D-Xylose <-> D-Xylulose  (cytosol)
   Genes: xylA [WP_042718634_1]

132. Xylulokinase, EC 2.7.1.17
   ATP + D-Xylulose -> ADP + H+ + D-Xylulose 5-phosphate  (cytosol)
   Genes: WP_054802795.1 or WP_076769337.1

Genes: WP_054802695.1, WP_054803528.1, WP_054803513.1, WP_023481006.1, WP_054803134.1, WP_076769113.1, WP_076769333.1, WP_076769174.1, WP_076769035.1, WP_054802748.1, WP_042712278.1, WP_054802789.1, WP_054804209.1, WP_023478640.1, WP_054804140.1, WP_054804194.1, WP_076769430.1, WP_054802995.1, WP_076769389.1, WP_054804282.1, WP_076769132.1, WP_042718349.1, glrR, WP_054804147.1, WP_054804665.1, WP_076769271.1, WP_076769519.1, WP_083699362.1, WP_076770209.1, WP_076769126.1, WP_054803536.1, kdgK, WP_054803537.1, WP_076768939.1, queD, WP_023481500.1, WP_076769986.1, WP_054804089.1, WP_076769432.1, WP_076770410.1, WP_054803202.1, WP_054803945.1, WP_076769963.1, fruK, WP_054803483.1, WP_076769046.1, gpsA, WP_076770192.1, nagB, WP_076769663.1, garD, dgoD, WP_054803224.1, WP_076769569.1, WP_054803717.1, WP_076769567.1, WP_076769457.1, WP_076769538.1, WP_076769601.1, WP_023480795.1, WP_054804278.1, WP_076769423.1, WP_054802986.1, WP_054804105.1, glpK, gntK, WP_042715472.1, WP_054804569.1, WP_076769029.1, WP_076769097.1, WP_054803138.1, WP_054804671.1, WP_054803075.1, WP_054803182.1, WP_076769491.1, WP_076769871.1, WP_076770148.1, WP_076770155.1, WP_054803628.1, WP_076769934.1, WP_076768854.1, WP_083699459.1, WP_054803197.1, WP_054803868.1, WP_054803369.1, WP_054803887.1, WP_076768884.1, WP_076769388.1, WP_054803370.1, WP_076769158.1, WP_054802879.1, WP_076768847.1, WP_054802881.1, WP_076769397.1, yieH, WP_054804208.1, WP_083699336.1, WP_076770342.1, WP_054803255.1, WP_076768937.1, WP_023479804.1, WP_054803555.1, WP_054802795.1, WP_076768903.1, WP_076768853.1, WP_054804138.1, WP_054804638.1, WP_076769812.1, WP_054802988.1, WP_076769237.1, WP_076770072.1, WP_054802675.1, WP_076769998.1, WP_054802990.1, WP_076769503.1, galE, WP_076770227.1, WP_054803716.1, xylA, WP_076769337.1